16bestgem Fucus serratus MALE: heme degradation I
Organism: Fucus serratus
6 reactions and 37 genes.

- protoheme + 3 dioxygen + 3 a reduced [NADPH-hemoprotein reductase] + 2 H+ => (Z,Z)-biliverdin-IX α + 3 H2O + Fe2+ + carbon monoxide + 3 an oxidized [NADPH-hemoprotein reductase] in the cytosol. ORP33 proteins, encoded by F_serratus_M_contig3657_11635_1.
- (Z,Z)-biliverdin-IX α + NAD(P)H + H+ => NAD(P)+ + (Z,Z)-bilirubin-IX α in the cytosol. Bilirubin:NAD+ oxidoreductase, encoded by F_serratus_M_contig13_2203_1.
- UDP-α-D-glucuronate + (Z,Z)-bilirubin-IX α => UDP + C8-β-glucuronosyl-bilirubin-IX α in the cytosol. glucuronosyltransferase, encoded by (F_serratus_M_contig777_19021_1 and F_serratus_M_contig777_19020_1 and F_serratus_M_contig2011_6068_1 and F_serratus_M_contig2011_6069_1 and F_serratus_M_contig777_19019_1) or (F_serratus_M_contig464_13997_1 and F_serratus_M_contig5829_16302_1) or (F_serratus_M_contig396_12306_1) or (F_serratus_M_contig344_11029_1) or (F_serratus_M_contig1295_2171_1 and F_serratus_M_contig4191_12941_1) or (F_serratus_M_contig2_5905_1) or (F_serratus_M_contig3302_10607_1 and F_serratus_M_contig1289_2134_1 and F_serratus_M_contig1289_2133_1 and F_serratus_M_contig4913_14606_1) or (F_serratus_M_contig1714_4595_1) or (F_serratus_M_contig41_12667_1) or (F_serratus_M_contig121_1647_1) or (F_serratus_M_contig396_12306_1 and F_serratus_M_contig396_12307_1) or (F_serratus_M_contig58_16243_1) or (F_serratus_M_contig3302_10607_1 and F_serratus_M_contig4913_14606_1) or (F_serratus_M_contig1289_2134_1) or (F_serratus_M_contig913_20550_1 and F_serratus_M_contig913_20551_1 and F_serratus_M_contig916_20567_1 and F_serratus_M_contig1662_4333_1) or (F_serratus_M_contig204_6201_1) or (F_serratus_M_contig883_20213_1) or (F_serratus_M_contig871_20078_1) or (F_serratus_M_contig2828_9106_1 and F_serratus_M_contig4446_13537_1 and F_serratus_M_contig6743_17767_1) or (F_serratus_M_contig204_6203_1) or (F_serratus_M_contig4274_13110_1 and F_serratus_M_contig636_17259_1) or (F_serratus_M_contig78_19052_1) or (F_serratus_M_contig1295_2171_1 and F_serratus_M_contig1289_2133_1 and F_serratus_M_contig1289_2134_1 and F_serratus_M_contig3302_10607_1 and F_serratus_M_contig4191_12941_1 and F_serratus_M_contig4913_14606_1).
- UDP-α-D-glucuronate + C8-β-glucuronosyl-bilirubin-IX α => UDP + bis(β-glucosyluronate)bilirubin-IX α in the cytosol. glucuronosyltransferase, encoded by (F_serratus_M_contig777_19021_1 and F_serratus_M_contig777_19020_1 and F_serratus_M_contig2011_6068_1 and F_serratus_M_contig2011_6069_1 and F_serratus_M_contig777_19019_1) or (F_serratus_M_contig58_16243_1) or (F_serratus_M_contig2_5905_1) or (F_serratus_M_contig3302_10607_1 and F_serratus_M_contig4913_14606_1) or (F_serratus_M_contig464_13997_1 and F_serratus_M_contig5829_16302_1) or (F_serratus_M_contig121_1647_1) or (F_serratus_M_contig344_11029_1) or (F_serratus_M_contig396_12306_1) or (F_serratus_M_contig1714_4595_1) or (F_serratus_M_contig1289_2134_1) or (F_serratus_M_contig1295_2171_1 and F_serratus_M_contig4191_12941_1) or (F_serratus_M_contig3302_10607_1 and F_serratus_M_contig1289_2134_1 and F_serratus_M_contig1289_2133_1 and F_serratus_M_contig4913_14606_1) or (F_serratus_M_contig913_20550_1 and F_serratus_M_contig913_20551_1 and F_serratus_M_contig916_20567_1 and F_serratus_M_contig1662_4333_1) or (F_serratus_M_contig204_6201_1) or (F_serratus_M_contig883_20213_1) or (F_serratus_M_contig871_20078_1) or (F_serratus_M_contig2828_9106_1 and F_serratus_M_contig4446_13537_1 and F_serratus_M_contig6743_17767_1) or (F_serratus_M_contig41_12667_1) or (F_serratus_M_contig204_6203_1) or (F_serratus_M_contig4274_13110_1 and F_serratus_M_contig636_17259_1) or (F_serratus_M_contig78_19052_1) or (F_serratus_M_contig396_12306_1 and F_serratus_M_contig396_12307_1) or (F_serratus_M_contig1295_2171_1 and F_serratus_M_contig1289_2133_1 and F_serratus_M_contig1289_2134_1 and F_serratus_M_contig3302_10607_1 and F_serratus_M_contig4191_12941_1 and F_serratus_M_contig4913_14606_1).
- UDP-α-D-glucuronate + (Z,Z)-bilirubin-IX α => UDP + C12-β-glucuronosyl-bilirubin-IX α in the cytosol. glucuronosyltransferase, encoded by (F_serratus_M_contig41_12667_1) or (F_serratus_M_contig777_19021_1 and F_serratus_M_contig777_19020_1 and F_serratus_M_contig2011_6068_1 and F_serratus_M_contig2011_6069_1 and F_serratus_M_contig777_19019_1) or (F_serratus_M_contig58_16243_1) or (F_serratus_M_contig2_5905_1) or (F_serratus_M_contig3302_10607_1 and F_serratus_M_contig4913_14606_1) or (F_serratus_M_contig464_13997_1 and F_serratus_M_contig5829_16302_1) or (F_serratus_M_contig121_1647_1) or (F_serratus_M_contig344_11029_1) or (F_serratus_M_contig396_12306_1) or (F_serratus_M_contig1714_4595_1) or (F_serratus_M_contig1289_2134_1) or (F_serratus_M_contig1295_2171_1 and F_serratus_M_contig4191_12941_1) or (F_serratus_M_contig3302_10607_1 and F_serratus_M_contig1289_2134_1 and F_serratus_M_contig1289_2133_1 and F_serratus_M_contig4913_14606_1) or (F_serratus_M_contig1295_2171_1 and F_serratus_M_contig1289_2133_1 and F_serratus_M_contig1289_2134_1 and F_serratus_M_contig3302_10607_1 and F_serratus_M_contig4191_12941_1 and F_serratus_M_contig4913_14606_1) or (F_serratus_M_contig396_12306_1 and F_serratus_M_contig396_12307_1) or (F_serratus_M_contig913_20550_1 and F_serratus_M_contig913_20551_1 and F_serratus_M_contig916_20567_1 and F_serratus_M_contig1662_4333_1) or (F_serratus_M_contig204_6201_1) or (F_serratus_M_contig883_20213_1) or (F_serratus_M_contig871_20078_1) or (F_serratus_M_contig2828_9106_1 and F_serratus_M_contig4446_13537_1 and F_serratus_M_contig6743_17767_1) or (F_serratus_M_contig204_6203_1) or (F_serratus_M_contig4274_13110_1 and F_serratus_M_contig636_17259_1) or (F_serratus_M_contig78_19052_1).
- UDP-α-D-glucuronate + C12-β-glucuronosyl-bilirubin-IX α => UDP + bis(β-glucosyluronate)bilirubin-IX α in the cytosol. glucuronosyltransferase, encoded by (F_serratus_M_contig41_12667_1) or (F_serratus_M_contig777_19021_1 and F_serratus_M_contig777_19020_1 and F_serratus_M_contig2011_6068_1 and F_serratus_M_contig2011_6069_1 and F_serratus_M_contig777_19019_1) or (F_serratus_M_contig58_16243_1) or (F_serratus_M_contig2_5905_1) or (F_serratus_M_contig3302_10607_1 and F_serratus_M_contig4913_14606_1) or (F_serratus_M_contig464_13997_1 and F_serratus_M_contig5829_16302_1) or (F_serratus_M_contig121_1647_1) or (F_serratus_M_contig344_11029_1) or (F_serratus_M_contig396_12306_1) or (F_serratus_M_contig1714_4595_1) or (F_serratus_M_contig1289_2134_1) or (F_serratus_M_contig1295_2171_1 and F_serratus_M_contig4191_12941_1) or (F_serratus_M_contig3302_10607_1 and F_serratus_M_contig1289_2134_1 and F_serratus_M_contig1289_2133_1 and F_serratus_M_contig4913_14606_1) or (F_serratus_M_contig913_20550_1 and F_serratus_M_contig913_20551_1 and F_serratus_M_contig916_20567_1 and F_serratus_M_contig1662_4333_1) or (F_serratus_M_contig204_6201_1) or (F_serratus_M_contig883_20213_1) or (F_serratus_M_contig871_20078_1) or (F_serratus_M_contig2828_9106_1 and F_serratus_M_contig4446_13537_1 and F_serratus_M_contig6743_17767_1) or (F_serratus_M_contig204_6203_1) or (F_serratus_M_contig4274_13110_1 and F_serratus_M_contig636_17259_1) or (F_serratus_M_contig78_19052_1) or (F_serratus_M_contig396_12306_1 and F_serratus_M_contig396_12307_1) or (F_serratus_M_contig1295_2171_1 and F_serratus_M_contig1289_2133_1 and F_serratus_M_contig1289_2134_1 and F_serratus_M_contig3302_10607_1 and F_serratus_M_contig4191_12941_1 and F_serratus_M_contig4913_14606_1).

Genes: F_serratus_M_contig13_2203_1, F_serratus_M_contig3657_11635_1, F_serratus_M_contig777_19021_1, F_serratus_M_contig777_19020_1, F_serratus_M_contig2011_6068_1, F_serratus_M_contig2011_6069_1, F_serratus_M_contig777_19019_1, F_serratus_M_contig464_13997_1, F_serratus_M_contig5829_16302_1, F_serratus_M_contig396_12306_1, F_serratus_M_contig344_11029_1, F_serratus_M_contig1295_2171_1, F_serratus_M_contig4191_12941_1, F_serratus_M_contig2_5905_1, F_serratus_M_contig3302_10607_1, F_serratus_M_contig1289_2134_1, F_serratus_M_contig1289_2133_1, F_serratus_M_contig4913_14606_1, F_serratus_M_contig1714_4595_1, F_serratus_M_contig41_12667_1, F_serratus_M_contig121_1647_1, F_serratus_M_contig396_12307_1, F_serratus_M_contig58_16243_1, F_serratus_M_contig913_20550_1, F_serratus_M_contig913_20551_1, F_serratus_M_contig916_20567_1, F_serratus_M_contig1662_4333_1, F_serratus_M_contig204_6201_1, F_serratus_M_contig883_20213_1, F_serratus_M_contig871_20078_1, F_serratus_M_contig2828_9106_1, F_serratus_M_contig4446_13537_1, F_serratus_M_contig6743_17767_1, F_serratus_M_contig204_6203_1, F_serratus_M_contig4274_13110_1, F_serratus_M_contig636_17259_1, F_serratus_M_contig78_19052_1